A KEGG organism pathway
Organism: Rhodococcus triatomae (Prokaryotes > Bacteria > Actinomycetota > Rhodococcus)
Genes are placed on KEGG's reference pathway by orthology. The organism may not use every step.

## Reaction sequence 1
(1) Nitrate => Nitrite. Nitrite + Acceptor + H2O <=> Nitrate + Reduced acceptor (R00798, EC 1.7.99.-). Catalysed by nitrate reductase / nitrite oxidoreductase, alpha subunit: G4H71_19495; nitrate reductase / nitrite oxidoreductase, beta subunit: narH (G4H71_19500); nitrate reductase gamma subunit: narI (G4H71_19510). Alternatively: Nitrate + Hydroquinone <=> Nitrite + Quinone + H2O (R09497, EC 1.7.5.1). Catalysed by nitrate reductase / nitrite oxidoreductase, alpha subunit: G4H71_19495; nitrate reductase / nitrite oxidoreductase, beta subunit: narH; nitrate reductase gamma subunit: narI.
(2) Nitrite => Ammonia. Ammonia + 3 NAD+ + 2 H2O <=> Nitrite + 3 NADH + 3 H+ (R00787, EC 1.7.1.15). Catalysed by nitrite reductase (NADH) large subunit: nirB (G4H71_18020); nitrite reductase (NADH) small subunit: nirD (G4H71_18025).

## Further reactions
  Ammonia => L-Glutamine. ATP + L-Glutamate + Ammonia <=> ADP + Orthophosphate + L-Glutamine (R00253, EC 6.3.1.2). Catalysed by glutamine synthetase: glnA (G4H71_01170), glnA (G4H71_01200).
  L-Glutamate <=> Ammonia. L-Glutamate + NAD+ + H2O <=> 2-Oxoglutarate + Ammonia + NADH + H+ (R00243, EC 1.4.1.2, 1.4.1.3). Catalysed by glutamate dehydrogenase (NAD(P)+): G4H71_08415; glutamate dehydrogenase: G4H71_02045.
  L-Glutamate <=> Ammonia. L-Glutamate + NADP+ + H2O <=> 2-Oxoglutarate + Ammonia + NADPH + H+ (R00248, EC 1.4.1.13, 1.4.1.3, 1.4.1.4). Catalysed by glutamate dehydrogenase (NAD(P)+): G4H71_08415; glutamate dehydrogenase (NADP+): gdhA (G4H71_02140); glutamate synthase (NADPH) large chain: gltB (G4H71_00465), G4H71_02955, gltB (G4H71_09625); glutamate synthase (NADPH) small chain: G4H71_00460, G4H71_09620.
  L-Glutamine => L-Glutamate. 2 L-Glutamate + NADP+ <=> L-Glutamine + 2-Oxoglutarate + NADPH + H+ (R00114, EC 1.4.1.13). Catalysed by glutamate synthase (NADPH) large chain: gltB, G4H71_02955; glutamate synthase (NADPH) small chain: G4H71_00460, G4H71_09620.
  CO2 => HCO3-. HCO3- + H+ <=> CO2 + H2O (R10092, EC 4.2.1.1). Catalysed by carbonic anhydrase: G4H71_07750, G4H71_12325.
  2-Nitropropane => Nitrite. Ethylnitronate + Oxygen + Reduced FMN <=> Acetaldehyde + Nitrite + FMN + H2O (R00025, EC 1.13.12.16). Catalysed by nitronate monooxygenase: G4H71_01675, G4H71_09505, G4H71_11710.
  Formamide => Ammonia + Formate. Formamide + H2O <=> Formate + Ammonia (R00524, EC 3.5.1.49). Catalysed by formamidase: G4H71_15055.

## Other genes on the map
  G4H71_17520: MFS transporter [K02575]
  G4H71_18015: NarK/NasA family nitrate transporter [K02575]
  G4H71_19490: NarK/NasA family nitrate transporter [K02575]

The pathway described above: Nitrogen metabolism - Rhodococcus triatomae
KEGG pathway rtm00910
Class: Metabolism > Energy metabolism

The biological process of the nitrogen cycle is a complex interplay among different microorganisms catalyzing different reactions, where nitrogen is found in various oxidation states ranging from +5 in nitrate to -3 in ammonia. The core nitrogen cycle involves four reduction pathways and two oxidation pathways. Nitrogen fixation is the process of reducing atmospheric molecular nitrogen to ammonia, a biologically useful reduced form incorporated into amino acids and other vital compounds. The ability of fixing atmospheric nitrogen by the nitrogenase enzyme complex is present in restricted prokaryotes (diazotrophs). The other reduction pathways are assimilatory nitrate reduction and dissimilatory nitrate reduction both for conversion to ammonia, and denitrification. Denitrification is a respiration in which nitrate or nitrite is reduced as a terminal electron acceptor under low oxygen or anoxic conditions, producing gaseous nitrogen compounds (N2, NO and N2O) to the atmosphere. The two oxidation pathways are nitrification and anaerobic ammonium oxidation (anammox). Nitrification is the oxidation of ammonia (NH3) with oxygen into nitrite followed by the oxidation of nitrite into nitrate. The first step is performed by ammonia-oxidizing microorganisms (e.g., Nitrosomonas and Nitrosococcus) and the second step by nitrite-oxidizing microorganisms (e.g., Nitrobacter). Anammox is a biochemical process of oxidizing ammonium (NH4+) into dinitrogen gas (N2) using nitrite as an electron acceptor. It occurs in the anammoxosome, a membrane bound compartment inside the cytoplasm, of anammox bacteria (e.g., Planctomycetes).

## Modules complete in this genome
  Dissimilatory nitrate reduction, nitrate => ammonia (M00530)
